Organism: Setaria italica
Source: MapMan bin assignment (PLAZA 5.0)

Genes assigned to this bin (1):
- Seita.2G223900

MapMan bin: Coenzyme metabolism > tetrahydrofolate metabolism > tetrahydrofolate (THF) interconversions > 10-formyl-THF synthetase
Identifier: 7.5.7.1
Parent bin: Coenzyme metabolism > tetrahydrofolate metabolism > tetrahydrofolate (THF) interconversions
